Thiamine diphosphate biosynthesis in Halonotius roseus

Class: Cofactor biosynthesis. Proteins placed by automatic annotation (unreviewed entries).

Sub-pathway: 4-methyl-5-(2-phosphoethyl)-thiazole from 5-(2-hydroxyethyl)-4-methylthiazole
Step 1 of 1: hydroxyethylthiazole kinase (EC 2.7.1.50). Genes: thiM (EWF95_09645, A0A544QP93)
  5-(2-hydroxyethyl)-4-methylthiazole + ATP = 4-methyl-5-(2-phosphooxyethyl)-thiazole + ADP + H(+) [RHEA:24212]

Sub-pathway: thiamine phosphate from 4-amino-2-methyl-5-diphosphomethylpyrimidine and 4-methyl-5-(2-phosphoethyl)-thiazole
Step 1 of 1: thiamine phosphate synthase (EC 2.5.1.3). Genes: thiE (EWF95_09640, A0A544QPD1)
  2-(2-carboxy-4-methylthiazol-5-yl)ethyl phosphate + 4-amino-2-methyl-5-(diphosphooxymethyl)pyrimidine + 2 H(+) = thiamine phosphate + CO2 + diphosphate [RHEA:47848]
  2-[(2R,5Z)-2-carboxy-4-methylthiazol-5(2H)-ylidene]ethyl phosphate + 4-amino-2-methyl-5-(diphosphooxymethyl)pyrimidine + 2 H(+) = thiamine phosphate + CO2 + diphosphate [RHEA:47844]
  4-methyl-5-(2-phosphooxyethyl)-thiazole + 4-amino-2-methyl-5-(diphosphooxymethyl)pyrimidine + H(+) = thiamine phosphate + diphosphate [RHEA:22328]

Sub-pathway: thiamine diphosphate from thiamine phosphate
Step 1 of 1: thiamine-phosphate kinase (EC 2.7.4.16). Genes: thiL (EWF95_06725, A0A544QMV1)
  thiamine phosphate + ATP = thiamine diphosphate + ADP [RHEA:15913]

Not placed at a step:
Member: sulfide-dependent adenosine diphosphate thiazole synthase (EC 2.4.2.59). Genes: thi4 (EWF95_13070, A0A544QL10)
  hydrogen sulfide + glycine + NAD(+) = ADP-5-ethyl-4-methylthiazole-2-carboxylate + nicotinamide + 3 H2O + H(+) [RHEA:55704]
